Regulon: 29846.t000004 targets
Species: Ricinus communis
Database: PlantRegMap
Method: promoter motif matches that lie in conserved elements or pass the FunTFBS conservation filter

Targets with a functional binding site (FunTFBS) (24):
30190.t000531, 29929.t000016, 30073.t000040, 27568.t000004, 29830.t000023, 29680.t000050, 30128.t000080, 27688.t000003, 30005.t000033, 29615.t000001, 29848.t000170, 30170.t000165, 30128.t000133, 29785.t000026, 29929.t000119, 29724.t000021, 30131.t000087, 29841.t000035, 29820.t000032, 30169.t000023, 29676.t000063, 28152.t000002, 29805.t000001, 30170.t000769

Targets with a motif in a conserved element (67):
27401.t000002, 27704.t000008, 27905.t000001, 28128.t000006, 28128.t000007, 28281.t000009, 28357.t000004, 28597.t000009, 28629.t000001, 29586.t000026, 29613.t000005, 29613.t000015, 29629.t000030, 29630.t000025, 29635.t000027, 29637.t000036, 29646.t000051, 29647.t000095, 29656.t000011, 29729.t000029, 29758.t000021, 29764.t000020, 29794.t000072, 29794.t000163, 29813.t000073,
29830.t000050, 29848.t000174, 29852.t000051, 29863.t000004, 29869.t000059, 29887.t000015, 29907.t000043, 29907.t000044, 29912.t000261, 29917.t000010, 29929.t000206, 29957.t000015, 29962.t000003, 29981.t000018, 29983.t000055, 29983.t000167, 29983.t000170, 29983.t000171, 30024.t000005, 30059.t000004, 30066.t000002, 30075.t000003, 30075.t000036, 30076.t000140, 30078.t000125,
30099.t000057, 30099.t000074, 30111.t000003, 30128.t000088, 30128.t000233, 30131.t000400, 30147.t000451, 30169.t000112, 30169.t000252, 30170.t000352, 30170.t000791, 30174.t000513, 30180.t000011, 30183.t000020, 30190.t000043, 30190.t000588, 30209.t000033
